Siroheme biosynthesis in Umboniibacter marinipuniceus

Class: Porphyrin-containing compound metabolism. Proteins placed by automatic annotation (unreviewed entries).

Sub-pathway: sirohydrochlorin from precorrin-2
Step 1 of 1: precorrin-2 dehydrogenase (EC 1.3.1.76). Genes: DFR27_1083 (A0A3M0AAN7)
  precorrin-2 + NAD(+) = sirohydrochlorin + NADH + 2 H(+) [RHEA:15613]
